Anaplerotic Reactions in Legionella tucsonensis ATCC 49180
Subsystem of EMBL GEMs Legionella tucsonensis ATCC 49180, a genome-scale metabolic model of Legionella tucsonensis ATCC 49180. It holds 5 reactions and 5 genes.
The model file names no subsystems; reactions are grouped by the subsystem or pathway that their identifiers have in BiGG, VMH, KEGG or MetaCyc, so a group may be only a fragment of its pathway.

- L-Malate + NAD+ → CO2 + NADH + Pyruvate in the cytosol. Malic enzyme (NAD) (EC 1.1.1.39), encoded by WP_058521248.1 or WP_058522083.1.
- L-Malate + NADP+ → CO2 + NADPH + Pyruvate in the cytosol. Malic enzyme (NADP) (EC 1.1.1.40), encoded by WP_058521248.1.
- H2O + Diphosphate → H+ + 2 Phosphate in the cytosol. Inorganic diphosphatase (EC 3.6.1.1), encoded by WP_058519333.1 or WP_058520605.1.
- H2O + Inorganic triphosphate → H+ + Phosphate + Diphosphate in the cytosol. Inorganic triphosphatase (EC 3.6.1.25), encoded by WP_058520605.1.
- CO2 + H2O + Phosphoenolpyruvate → H+ + Oxaloacetate + Phosphate in the cytosol. Phosphoenolpyruvate carboxylase (EC 4.1.1.31), encoded by WP_058521784.1.